Organism: Rattus norvegicus

Inferred computationally, by protein orthology, from the curated human pathway; names of forms and residue numbers follow that pathway's proteins.

Steps (the source gives no order):

1. NAB2 and CHD4 bind and repress EGR-mediated RRAD gene expression
Inputs: CHD4 + NAB2 + RRAD gene:EGR2
Outputs: RRAD gene:EGR2:NAB2:CHD4
Takes place in: nucleoplasm
Where:
  RRAD gene:EGR2 = complex of Ghost homologue of RRAD gene, EGR2
  RRAD gene:EGR2:NAB2:CHD4 = complex of Ghost homologue of RRAD gene, CHD4, NAB2, EGR2
Evidence (PubMed): 15102911, 9418898, 16574654, 18056528, 11956230, 10611312, 18456662, 15161978, 8668170, 19926875

2. SGK phosphorylates CREB1
Inputs: ATP + CREB1
Outputs: phospho-Creb1 + ADP
Takes place in: nucleoplasm
Catalyst: p-T256,S422-SGK1 (Sgk1), protein serine/threonine kinase activity (EC 2.7.11.-)
Where:
  phospho-Creb1: with O-phospho-L-serine at 133
  p-T256,S422-SGK1 (Sgk1): with O-phospho-L-serine at 422, O-phospho-L-threonine at 256
Evidence (PubMed): 18088355, 7608156, 15733869, 10826704, 2052361

3. SGK phosphorylates SRF
Inputs: SRF + ATP
Outputs: phospho-Srf + ADP
Takes place in: nucleoplasm
Catalyst: p-T256,S422-SGK1 (Sgk1), protein serine/threonine kinase activity (EC 2.7.11.-)
Where:
  phospho-Srf: with O-phospho-L-serine at 103
Evidence (PubMed): 18088355, 22053691, 15733869

Participating genes (6): Chd4, Creb1, Egr2, Nab2, Sgk1, Srf

These steps make up the pathway: NGF-stimulated transcription
Reactome R-RNO-9031628

Parent pathway: Nuclear Events (kinase and transcription factor activation)

Evidence (PubMed): 25468936, 2181374, 18558867